Pathway: FoxO signaling pathway - Phasianus colchicus (Ring-necked pheasant)
KEGG pathway pcoc04068
Organism: Phasianus colchicus (Ring-necked pheasant) (Eukaryotes > Animals > Birds > Galliformes)
Projected from a reference pathway through KEGG orthologs, so not all of it need apply to this organism.
Class: Environmental Information Processing > Signal transduction

The forkhead box O (FOXO) family of transcription factors regulates the expression of genes in cellular physiological events including apoptosis, cell-cycle control, glucose metabolism, oxidative stress resistance, and longevity. A central regulatory mechanism of FOXO proteins is phosphorylation by the serine-threonine kinase Akt/protein kinase B (Akt/PKB), downstream of phosphatidylinositol 3-kinase (PI3K), in response to insulin or several growth factors. Phosphorylation at three conserved residues results in the export of FOXO proteins from the nucleus to the cytoplasm, thereby decreasing expression of FOXO target genes. In contrast, the stress-activated c-Jun N-terminal kinase (JNK) and the energy sensing AMP-activated protein kinase (AMPK), upon oxidative and nutrient stress stimuli phosphorylate and activate FoxOs. Aside from PKB, JNK and AMPK, FOXOs are regulated by multiple players through several post-translational modifications, including phosphorylation, but also acetylation, methylation and ubiquitylation.

[Interactions and regulation (reference wiring, genes placed by orthology)]
- Key: -> activation, -| inhibition, => induced expression, =| repressed expression, --- binding, -+- dissociation, ..> indirect effect, -/- lost interaction, ... state change.
- B9D2/TGFB2/TGFB3 -> TGFBR1/TGFBR2/116227394 [TGFBR2]
- TGFBR1/TGFBR2/116227394 [TGFBR2] -> SMAD3
- ADP -> STK11
- STK11 -> PRKAA1 group (PRKAA1, PRKAA2, PRKAB1, PRKAB2, PRKAG3, PRKAG2, PRKAG1); FOXO1 group (FOXO1, FOXO3, FOXO4, FOXO6) (phosphorylation)
- PRKAA1 group -> FOXO1 group (phosphorylation)
- AMP -> STK11
- MAPK10/MAPK9/MAPK8 -> FOXO1 group (phosphorylation)
- STK4 -> FOXO1 group (phosphorylation)
- NLK -| FOXO1 group (phosphorylation)
- INS -> INSR
- INSR -> IRS1/IRS4/IRS2
- IRS1/IRS4/IRS2 -> PIK3CB group (PIK3CB, PIK3CD, PIK3CA, PIK3R2, PIK3R1, 116234220 [PIK3R1_2_3])
- PIK3CB group -> Phosphatidylinositol-3,4,5-trisphosphate
- Phosphatidylinositol-3,4,5-trisphosphate -> PDPK1
- PDPK1 -> CHUK/IKBKB; AKT3/AKT1; SGK1/SGK2/SGK3 (phosphorylation)
- SGK1/SGK2/SGK3 -| FOXO1 group (phosphorylation)
- AKT3/AKT1 -> CHUK/IKBKB (phosphorylation)
- AKT3/AKT1 -| FOXO1 group (phosphorylation)
- CHUK/IKBKB -| FOXO1 group (phosphorylation)
- CHUK/IKBKB -| PTEN
- PTEN -| Phosphatidylinositol-3,4,5-trisphosphate (dephosphorylation)
- IGF1R -> IRS1/IRS4/IRS2
- SETD7 -| FOXO1 group (methylation)
- L-Glutamate -> GRM1
- GRM1 --- HOMER2/HOMER3/HOMER1; AGAP2
- HOMER2/HOMER3/HOMER1 -> PIK3CB group (indirect effect)
- AGAP2 -> PIK3CB group (indirect effect)
- IL6 -> STAT3 (indirect effect)
- STAT3 -> FOXO1 group
- IL10 -> STAT3 (indirect effect)
- CSNK1E -> FOXO1 group (phosphorylation)
- MAPK14 group (MAPK14, MAPK13, MAPK12, MAPK11) -> FOXO1 group (phosphorylation)
- CDK2 -| FOXO1 group (phosphorylation)
- USP7 -| FOXO1 group
- FOXO1 group => CCNB2/CCNB3; CCND1/CCND2; CCNG2; 116236213 [CDKN2B]; CDKN1A/116235198 [CDKN1A]; CDKN1B; RBL2; PLK1 group (PLK1, PLK2, PLK3, PLK4); GADD45A/GADD45B/GADD45G; FASLG; BCL2L11; TNFSF10; BCL6; BNIP3; ATG12; GABARAPL1/GABARAPL2; CAT; SOD2; ATM; PCK1; G6PC2/G6PC1/G6PC3; IL7R; KLF2; S1PR1/S1PR4; RAG1/RAG2; FBXO32/FBXO25
- EGF -> EGFR
- EGFR -> GRB2
- GRB2 -> SOS1/SOS2
- SOS1/SOS2 -> HRAS/KRAS/NRAS
- HRAS/KRAS/NRAS -> BRAF/RAF1
- BRAF/RAF1 -> MAP2K1/MAP2K2 (phosphorylation)
- MAP2K1/MAP2K2 -> MAPK1 (phosphorylation)
- MAPK1 -| FOXO1 group (phosphorylation)

[Genes]
- B9D2 (116241290): transforming growth factor beta-1 proprotein-like [K13375]
- TGFB2 (116230622): transforming growth factor beta-2 proprotein [K13376]
- TGFB3 (116228975): transforming growth factor beta-3 proprotein [K13377]
- TGFBR1 (116238559): TGF-beta receptor type-1 isoform X1 [K04674; EC 2.7.11.30]
- TGFBR2 (116227122): TGF-beta receptor type-2 [K04388; EC 2.7.11.30]
- 116227394: TGF-beta receptor type-2-like [K04388; EC 2.7.11.30]
- SMAD3 (116225477): mothers against decapentaplegic homolog 3 [K23605]
- STK11 (116235801): serine/threonine-protein kinase STK11 isoform X1 [K07298; EC 2.7.11.1]
- PRKAA1 (116229821): 5'-AMP-activated protein kinase catalytic subunit alpha-1 [K07198; EC 2.7.11.31]
- PRKAA2 (116235218): 5'-AMP-activated protein kinase catalytic subunit alpha-2 [K07198; EC 2.7.11.31]
- PRKAB1 (116228407): 5'-AMP-activated protein kinase subunit beta-1 [K07199]
- PRKAB2 (116230509): 5'-AMP-activated protein kinase subunit beta-2 isoform X1 [K07199]
- PRKAG3 (116227264): 5'-AMP-activated protein kinase subunit gamma-3 [K07200]
- PRKAG2 (116238308): 5'-AMP-activated protein kinase subunit gamma-2 isoform X1 [K07200]
- PRKAG1 (116239271): 5'-AMP-activated protein kinase subunit gamma-1 isoform X1 [K07200]
- NLK (116227906): serine/threonine-protein kinase NLK isoform X1 [K04468; EC 2.7.11.24]
- SKP2 (116238633): S-phase kinase-associated protein 2 [K03875]
- MDM2 (116226594): E3 ubiquitin-protein ligase Mdm2 isoform X1 [K06643; EC 2.3.2.27]
- SETD7 (116226098): histone-lysine N-methyltransferase SETD7 [K11431; EC 2.1.1.364]
- CREBBP (116230248): CREB-binding protein isoform X1 [K04498; EC 2.3.1.48]
- EP300 (116233384): histone acetyltransferase p300 [K04498; EC 2.3.1.48]
- SIRT1 (116234997): NAD-dependent protein deacetylase sirtuin-1 isoform X1 [K11411; EC 2.3.1.286]
- USP7 (116237532): ubiquitin carboxyl-terminal hydrolase 7 isoform X1 [K11838; EC 3.4.19.12]
- MAPK10 (116231100): mitogen-activated protein kinase 10 isoform X1 [K04440; EC 2.7.11.24]
- MAPK9 (116232182): mitogen-activated protein kinase 9 isoform X1 [K04440; EC 2.7.11.24]
- MAPK8 (116238149): mitogen-activated protein kinase 8 isoform X1 [K04440; EC 2.7.11.24]
- STK4 (116227589): serine/threonine-protein kinase 4 [K04411]
- IGF1R (116225423): insulin-like growth factor 1 receptor isoform X1 [K05087; EC 2.7.10.1]
- INS (116242868): insulin [K04526]
- INSR (116235701): insulin receptor isoform X1 [K04527; EC 2.7.10.1]
- IRS1 (116230914): insulin receptor substrate 1 [K16172]
- IRS4 (116229775): insulin receptor substrate 4 [K07187]
- IRS2 (116242784): insulin receptor substrate 2 isoform X1 [K07187]
- PIK3CB (116230949): phosphatidylinositol 4,5-bisphosphate 3-kinase catalytic subunit beta isoform [K00922; EC 2.7.1.153]
- PIK3CD (116242673): phosphatidylinositol 4,5-bisphosphate 3-kinase catalytic subunit delta isoform isoform X1 [K00922; EC 2.7.1.153]
- PIK3CA (116243400): phosphatidylinositol 4,5-bisphosphate 3-kinase catalytic subunit alpha isoform [K00922; EC 2.7.1.153]
- 116234220: phosphatidylinositol 3-kinase regulatory subunit gamma [K02649]
- PIK3R2 (116235709): phosphatidylinositol 3-kinase regulatory subunit beta isoform X1 [K02649]
- PIK3R1 (116239922): phosphatidylinositol 3-kinase regulatory subunit alpha isoform X1 [K02649]
- PDPK1 (116237470): 3-phosphoinositide-dependent protein kinase 1 isoform X1 [K06276; EC 2.7.11.1]
- CHUK (116234780): inhibitor of nuclear factor kappa-B kinase subunit alpha [K04467; EC 2.7.11.10]
- IKBKB (116234507): inhibitor of nuclear factor kappa-B kinase subunit beta [K07209; EC 2.7.11.10]
- PTEN (116234768): phosphatidylinositol 3,4,5-trisphosphate 3-phosphatase and dual-specificity protein phosphatase PTEN [K01110; EC 3.1.3.16, 3.1.3.48, 3.1.3.67]
- AKT3 (116228668): RAC-gamma serine/threonine-protein kinase [K04456; EC 2.7.11.1]
- AKT1 (116228799): RAC-alpha serine/threonine-protein kinase [K04456; EC 2.7.11.1]
- SGK1 (116240381): serine/threonine-protein kinase Sgk1 isoform X1 [K13302; EC 2.7.11.1]
- SGK2 (116235149): serine/threonine-protein kinase Sgk2 [K13303; EC 2.7.11.1]
- SGK3 (116236287): serine/threonine-protein kinase Sgk3 [K13304; EC 2.7.11.1]
- FOXO1 (116244221): forkhead box protein O1 [K07201]
- FOXO3 (116240511): forkhead box protein O3 [K09408]
- FOXO4 (116229596): forkhead box protein O4 [K12358]
- FOXO6 (116230137): forkhead box protein O6 [K17847]
- GRM1 (116241737): metabotropic glutamate receptor 1 isoform X1 [K04603]
- HOMER2 (116225344): homer protein homolog 2 [K15010]
- HOMER3 (116235738): homer protein homolog 3 isoform X1 [K15010]
- HOMER3 (116235740): semaphorin-4E-like [K15010]
- HOMER1 (116239914): homer protein homolog 1 [K15010]
- AGAP2 (116240090): arf-GAP with GTPase, ANK repeat and PH domain-containing protein 2 [K17848]
- CSNK1E (116233342): casein kinase I [K08960; EC 2.7.11.1]
- IL6 (116227028): interleukin-6 [K05405]
- IL10 (116237044): interleukin-10 [K05443]
- STAT3 (116233607): signal transducer and activator of transcription 3 isoform X1 [K04692]
- EGF (116231267): pro-epidermal growth factor [K04357]
- EGFR (116232773): epidermal growth factor receptor isoform X1 [K04361; EC 2.7.10.1]
- GRB2 (116232358): growth factor receptor-bound protein 2 [K04364]
- SOS1 (116231242): son of sevenless homolog 1 [K03099]
- SOS2 (116234585): son of sevenless homolog 2 isoform X1 [K03099]
- HRAS (116239023): GTPase HRas [K02833]
- KRAS (116231417): GTPase KRas isoform X1 [K07827]
- NRAS (116237002): GTPase NRas [K07828]
- BRAF (116226814): serine/threonine-protein kinase B-raf isoform X1 [K04365; EC 2.7.11.1]
- RAF1 (116238931): RAF proto-oncogene serine/threonine-protein kinase isoform X1 [K04366; EC 2.7.11.1]
- MAP2K1 (116225470): dual specificity mitogen-activated protein kinase kinase 1 [K04368; EC 2.7.12.2]
- MAP2K2 (116235833): dual specificity mitogen-activated protein kinase kinase 2 isoform X1 [K04369; EC 2.7.12.2]
- MAPK1 (116228725): mitogen-activated protein kinase 1 isoform X1 [K04371; EC 2.7.11.24]
- MAPK14 (116238776): mitogen-activated protein kinase 14 isoform X1 [K04441; EC 2.7.11.24]
- MAPK13 (116238777): mitogen-activated protein kinase 13 [K04441; EC 2.7.11.24]
- MAPK12 (116243637): mitogen-activated protein kinase 12 [K04441; EC 2.7.11.24]
- MAPK11 (116243644): mitogen-activated protein kinase 11 [K04441; EC 2.7.11.24]
- CDK2 (116239267): cyclin-dependent kinase 2 [K02206; EC 2.7.11.22]
- FOXG1 (116229045): forkhead box protein G1 [K09385]
- CCNB2 (116244648): G2/mitotic-specific cyclin-B2 [K21770]
- CCNB3 (116229546): G2/mitotic-specific cyclin-B3 isoform X1 [K21771]
- CCND1 (116229085): G1/S-specific cyclin-D1 [K04503]
- CCND2 (116237231): G1/S-specific cyclin-D2 isoform X1 [K10151]
- CCNG2 (116238034): cyclin-G2 isoform X1 [K10146]
- 116236213: cyclin-dependent kinase 4 inhibitor B-like [K04685]
- 116235198: cyclin-dependent kinase inhibitor 1-like [K06625]
- CDKN1A (116236924): cyclin-dependent kinase inhibitor 1 [K06625]
- CDKN1B (116235199): cyclin-dependent kinase inhibitor 1B isoform X1 [K06624]
- RBL2 (116243978): retinoblastoma-like protein 2 [K16332]
- PLK1 (116237566): serine/threonine-protein kinase PLK1 [K06631; EC 2.7.11.21]
- PLK2 (116236682): serine/threonine-protein kinase PLK2 [K08861; EC 2.7.11.21]
- PLK3 (116234013): serine/threonine-protein kinase PLK3 isoform X1 [K08862; EC 2.7.11.21]
- PLK4 (116238000): serine/threonine-protein kinase PLK4 isoform X1 [K08863; EC 2.7.11.21]
- GADD45A (116235751): growth arrest and DNA damage-inducible protein GADD45 alpha [K04402]
- GADD45B (116235765): growth arrest and DNA damage-inducible protein GADD45 beta [K04402]
- GADD45G (116236690): growth arrest and DNA damage-inducible protein GADD45 gamma [K04402]
- FASLG (116230501): tumor necrosis factor ligand superfamily member 6 [K04389]
- BCL2L11 (116231846): bcl-2-like protein 11 [K16341]
- TNFSF10 (116243372): tumor necrosis factor ligand superfamily member 10 isoform X1 [K04721]
- BCL6 (116235348): B-cell lymphoma 6 protein [K15618]
- BNIP3 (116231518): BCL2/adenovirus E1B 19 kDa protein-interacting protein 3 [K15464]
- ATG12 (116236228): ubiquitin-like protein ATG12 isoform X1 [K08336]
- GABARAPL1 (116239862): gamma-aminobutyric acid receptor-associated protein-like 1 [K08341]
- GABARAPL2 (116244055): gamma-aminobutyric acid receptor-associated protein-like 2 [K08341]
- CAT (116229105): catalase [K03781; EC 1.11.1.6]
- SOD2 (116241935): superoxide dismutase [Mn], mitochondrial [K04564; EC 1.15.1.1]
- ATM (116237209): serine-protein kinase ATM [K04728; EC 2.7.11.1]
- PCK1 (116227720): phosphoenolpyruvate carboxykinase, cytosolic [GTP] [K01596; EC 4.1.1.32]
- G6PC2 (116232890): glucose-6-phosphatase 2 isoform X1 [K01084; EC 3.1.3.9]
- G6PC1 (116233583): glucose-6-phosphatase [K01084; EC 3.1.3.9]
- G6PC3 (116233763): glucose-6-phosphatase 3 [K01084; EC 3.1.3.9]
- IL7R (116238618): interleukin-7 receptor subunit alpha [K05072]
- KLF2 (116235687): Krueppel-like factor 2 [K17845]
- S1PR1 (116243530): sphingosine 1-phosphate receptor 1 [K04288]
- S1PR4 (116236142): sphingosine 1-phosphate receptor 4 [K04293]
- RAG1 (116229118): V(D)J recombination-activating protein 1 [K10628; EC 2.3.2.27]
- RAG2 (116229119): V(D)J recombination-activating protein 2 [K10988]
- FBXO32 (116227726): F-box only protein 32 [K10305]
- FBXO25 (116240807): F-box only protein 25 isoform X1 [K10305]
